Terpenoid backbone biosynthesis - Prevotella veroralis
KEGG pathway pvf00900
Organism: Prevotella veroralis (Prokaryotes > Bacteria > Bacteroidota > Prevotella)
The steps and any description are KEGG's general ones. This genome's genes are matched to them by orthology.
Class: Metabolism > Metabolism of terpenoids and polyketides

C5 isoprenoid biosynthesis, non-mevalonate pathway (module M00096, partly present)
(1) D-Glyceraldehyde 3-phosphate + Pyruvate <=> 1-Deoxy-D-xylulose 5-phosphate. Pyruvate + D-Glyceraldehyde 3-phosphate <=> 1-Deoxy-D-xylulose 5-phosphate + CO2 (R05636, EC 2.2.1.7). Catalysed by 1-deoxy-D-xylulose-5-phosphate synthase: J5A55_01215.
(2) 1-Deoxy-D-xylulose 5-phosphate => 2-C-Methyl-D-erythritol 4-phosphate. 2-C-Methyl-D-erythritol 4-phosphate + NADP+ <=> 1-Deoxy-D-xylulose 5-phosphate + NADPH + H+ (R05688, EC 1.1.1.267). Catalysed by 1-deoxy-D-xylulose-5-phosphate reductoisomerase: J5A55_07160.
(3) 2-C-Methyl-D-erythritol 4-phosphate => 4-(Cytidine 5'-diphospho)-2-C-methyl-D-erythritol. 2-C-Methyl-D-erythritol 4-phosphate + CTP <=> 4-(Cytidine 5'-diphospho)-2-C-methyl-D-erythritol + Diphosphate (R05633, EC 2.7.7.60). Catalysed by 2-C-methyl-D-erythritol 4-phosphate cytidylyltransferase: J5A55_07275, J5A55_07600.
(4) 4-(Cytidine 5'-diphospho)-2-C-methyl-D-erythritol => 2-Phospho-4-(cytidine 5'-diphospho)-2-C-methyl-D-erythritol. 4-(Cytidine 5'-diphospho)-2-C-methyl-D-erythritol + ATP <=> 2-Phospho-4-(cytidine 5'-diphospho)-2-C-methyl-D-erythritol + ADP (R05634, EC 2.7.1.148). Catalysed by 4-diphosphocytidyl-2-C-methyl-D-erythritol kinase: J5A55_03710.
(5) 2-Phospho-4-(cytidine 5'-diphospho)-2-C-methyl-D-erythritol => 2-C-Methyl-D-erythritol 2,4-cyclodiphosphate. 2-Phospho-4-(cytidine 5'-diphospho)-2-C-methyl-D-erythritol <=> 2-C-Methyl-D-erythritol 2,4-cyclodiphosphate + CMP (R05637, EC 4.6.1.12). Catalysed by 2-C-methyl-D-erythritol 2,4-cyclodiphosphate synthase: J5A55_07645.
(6) 2-C-Methyl-D-erythritol 2,4-cyclodiphosphate => 1-Hydroxy-2-methyl-2-butenyl 4-diphosphate. 2-C-Methyl-D-erythritol 2,4-cyclodiphosphate + 2 Reduced ferredoxin <=> 1-Hydroxy-2-methyl-2-butenyl 4-diphosphate + H2O + 2 Oxidized ferredoxin (R08689, EC 1.17.7.1). Catalysed by (E)-4-hydroxy-3-methylbut-2-enyl-diphosphate synthase: J5A55_08255. Alternatively: 1-Hydroxy-2-methyl-2-butenyl 4-diphosphate + H2O + Oxidized flavodoxin <=> 2-C-Methyl-D-erythritol 2,4-cyclodiphosphate + Reduced flavodoxin (R10859, EC 1.17.7.3). Catalysed by (E)-4-hydroxy-3-methylbut-2-enyl-diphosphate synthase: J5A55_08255.
(7) 1-Hydroxy-2-methyl-2-butenyl 4-diphosphate => Isopentenyl diphosphate. 1-Hydroxy-2-methyl-2-butenyl 4-diphosphate + 2 Reduced ferredoxin + 2 H+ <=> Isopentenyl diphosphate + 2 Oxidized ferredoxin + H2O (R05884, EC 1.17.7.4). Catalysed by 4-hydroxy-3-methylbut-2-en-1-yl diphosphate reductase: J5A55_02780.
(8) Isopentenyl diphosphate <=> Dimethylallyl diphosphate. Reaction R01123. No gene is listed for this step.

C10-C20 isoprenoid biosynthesis, bacteria (module M00364, partly present)
(1) Dimethylallyl diphosphate + Isopentenyl diphosphate => Geranyl diphosphate. Dimethylallyl diphosphate + Isopentenyl diphosphate <=> Diphosphate + Geranyl diphosphate (R01658, EC 2.5.1.1). Catalysed by geranylgeranyl diphosphate synthase, type II: J5A55_10785.
(2) Geranyl diphosphate + Isopentenyl diphosphate => trans,trans-Farnesyl diphosphate. Geranyl diphosphate + Isopentenyl diphosphate <=> Diphosphate + trans,trans-Farnesyl diphosphate (R02003, EC 2.5.1.10). Catalysed by geranylgeranyl diphosphate synthase, type II: J5A55_10785.
(3) trans,trans-Farnesyl diphosphate + Isopentenyl diphosphate => Geranylgeranyl diphosphate. trans,trans-Farnesyl diphosphate + Isopentenyl diphosphate <=> Diphosphate + Geranylgeranyl diphosphate (R02061, EC 2.5.1.29). Catalysed by geranylgeranyl diphosphate synthase, type II: J5A55_10785.

Further reactions
  1-Hydroxy-2-methyl-2-butenyl 4-diphosphate => Dimethylallyl diphosphate. Dimethylallyl diphosphate + 2 Oxidized ferredoxin + H2O <=> 1-Hydroxy-2-methyl-2-butenyl 4-diphosphate + 2 Reduced ferredoxin + 2 H+ (R08210, EC 1.17.7.4). Catalysed by 4-hydroxy-3-methylbut-2-en-1-yl diphosphate reductase: J5A55_02780.
  trans,trans-Farnesyl diphosphate => di-trans,poly-cis-Undecaprenyl diphosphate. trans,trans-Farnesyl diphosphate + 8 Isopentenyl diphosphate <=> di-trans,poly-cis-Undecaprenyl diphosphate + 8 Diphosphate (R06447, EC 2.5.1.31). Catalysed by undecaprenyl diphosphate synthase: J5A55_00190.
  trans,trans-Farnesyl diphosphate => all-trans-Octaprenyl diphosphate. trans,trans-Farnesyl diphosphate + 5 Isopentenyl diphosphate <=> all-trans-Octaprenyl diphosphate + 5 Diphosphate (R09248, EC 2.5.1.90). Catalysed by octaprenyl-diphosphate synthase: J5A55_08165.
